A KEGG organism pathway
Organism: Eptesicus fuscus (big brown bat) (Eukaryotes > Animals > Mammals > Chiroptera)
Genes are placed on KEGG's reference pathway by orthology. The organism may not use every step.

Interactions and regulation (reference wiring, genes placed by orthology):
- CRB2 binds CRB2.
- 103284615 [CDH1] binds 103284615 [CDH1].
- PARD3 binds PARD6A/PARD6B/PARD6G.
- PARD6A/PARD6B/PARD6G binds PRKCZ/PRKCI.
- PATJ binds PALS1.
- PALS1 binds AMOT.
- AMOT binds YAP1/WWTR1.
- WTIP/LIMD1/AJUBA inhibits SAV1 and LATS2/LATS1.
- LATS2/LATS1 inhibits YAP1/WWTR1 by phosphorylation.
- The complex of LLGL2/LLGL1 + SCRIB + DLG1 group (DLG1, DLG2, DLG3, DLG4, DLG5) indirectly inhibits YAP1/WWTR1.
- The complex of WWC1 + NF2 + FRMD1/FRMD6 indirectly activates STK3.
- STK3 activates LATS2/LATS1 and MOB1B/MOB1A by phosphorylation.
- BTRC/FBXW11 inhibits YAP1/WWTR1.
- CSNK1D/CSNK1E inhibits YAP1/WWTR1.
- The complex of YAP1/WWTR1 + TP73 induces expression of BBC3.
- The complex of YAP1/WWTR1 + TEAD4 group (TEAD4, TEAD1, TEAD3, TEAD2) induces expression of CCN2 and GLI2.
- TGFB1/TGFB2/TGFB3 activates TGFBR1/TGFBR2.
- TGFBR1/TGFBR2 activates SMAD3 by phosphorylation.
- SMAD3 activates BMPR1A/BMPR1B/BMPR2 and SMAD1 by phosphorylation.
- SMAD3 binds SMAD4.
- BMPR1A/BMPR1B/BMPR2 activates SMAD1 by phosphorylation.
- SMAD1 binds SMAD4.
- The complex of SMAD7 + YAP1 inhibits TGFBR1/TGFBR2 and SMAD3.
- RASSF6 inhibits STK3.
- RASSF1 activates STK3.
- PPP2CB group (PPP2CB, PPP2R1B, PPP2R1A, PPP2R2B, PPP2R2D, PPP2R2C, PPP2R2A, 103286718 [PPP2C]) inhibits STK3 by dephosphorylation.
- PPP2CB group activates YAP1/WWTR1 by dephosphorylation.
- The complex of PPP1CC group (PPP1CC, PPP1CA, PPP1CB, 103297381 [PPP1C]) + TP53BP2 activates YAP1/WWTR1 by dephosphorylation.
- YAP1/WWTR1 induces expression of AREG, BIRC5/103291033 [BIRC5], AFP/103303917 [AFP], ITGB2 and FGF1.
- The complex of SMAD4 + YAP1/WWTR1 + SMAD3 induces expression of SMAD7, SERPINE1 and CCN2.
- BMP2 group (BMP2, BMP4, BMP5, BMP6, BMP7, BMP8A, BMP8B, GDF5, GDF6, GDF7, AMH) activates BMPR1A/BMPR1B/BMPR2.
- WNT1 group (WNT1, WNT2B, WNT2, WNT3, WNT3A, WNT4, WNT5A, WNT5B, WNT6, WNT7B, WNT7A, WNT8B, WNT8A, WNT9B, WNT9A, WNT10B, WNT10A, WNT11, WNT16) activates FZD7 group (FZD7, FZD1, FZD2, FZD3, FZD4, FZD5, FZD8, FZD6, FZD9, FZD10).
- FZD7 group activates DVL1/DVL2/DVL3.
- The complex of CSNK1D/CSNK1E + DVL1/DVL2/DVL3 inhibits GSK3B.
- GSK3B inhibits the complex of CTNNB1 + APC/APC2 + AXIN1/AXIN2 by phosphorylation.
- The complex of WWTR1 + YWHAZ group (YWHAZ, YWHAB, YWHAQ, YWHAE, YWHAG, YWHAH, 103299031 [YWHAB_Q_Z]) inhibits CSNK1D/CSNK1E.
- CTNNB1 activates TCF7 group (TCF7, TCF7L1, TCF7L2, LEF1).
- The complex of SMAD1 + SMAD4 + YAP1 induces expression of ID1 and ID2.
- The complex of TCF7 group + TEAD4 group + YAP1 induces expression of AXIN1/AXIN2, NKD1/NKD2, MYC, CCND1/CCND2/CCND3, SOX2, SNAI2 and BIRC3 group (BIRC3, BIRC2, BIRC5, 103291033 [BIRC5]).
- ACTG1/ACTB indirectly activates STK3.
- CTNNA1/CTNNA3/CTNNA2 activates YWHAZ group.
- YWHAZ group binds YAP1/WWTR1.

Genes:
- WNT2B (103291188): protein Wnt-2b [K00182]
- WNT2 (103295931): protein Wnt-2 [K00182]
- WNT3 (103293168): proto-oncogene Wnt-3 [K00312]
- WNT3A (103295011): protein Wnt-3a [K00312]
- WNT4 (103291970): protein Wnt-4 [K00408]
- WNT5A (103290414): protein Wnt-5a [K00444]
- WNT5B (103296720): protein Wnt-5b [K00444]
- WNT6 (103289308): protein Wnt-6 [K00445]
- WNT7B (103298641): protein Wnt-7b isoform X1 [K00572]
- WNT7A (103301570): protein Wnt-7a [K00572]
- WNT8B (103288478): protein Wnt-8b [K00714]
- WNT8A (103289956): protein Wnt-8a isoform X2 [K00714]
- WNT9B (103293257): protein Wnt-9b [K01064]
- WNT9A (103295108): protein Wnt-9a isoform X1 [K01064]
- WNT10B (103285256): protein Wnt-10b [K01357]
- WNT10A (103289307): protein Wnt-10a [K01357]
- WNT11 (103293610): protein Wnt-11 isoform X1 [K01384]
- WNT16 (103300689): protein Wnt-16 [K01558]
- APC (103288721): adenomatous polyposis coli protein [K02085]
- APC2 (103294293): adenomatous polyposis coli protein 2 [K02085]
- CTNNB1 (103297942): catenin beta-1 [K02105]
- AXIN1 (103300773): axin-1 isoform X2 [K02157]
- FZD2 (103293027): frizzled-2 [K02235]
- FZD3 (103294343): frizzled-3 isoform X1 [K02329]
- DVL1 (103295266): segment polarity protein dishevelled homolog DVL-1 isoform X1 [K02353]
- DVL2 (103296931): segment polarity protein dishevelled homolog DVL-2 isoform X3 [K02353]
- DVL3 (103300676): segment polarity protein dishevelled homolog DVL-3 [K02353]
- FZD4 (103296999): frizzled-4 [K02354]
- FZD5 (103289361): frizzled-5 [K02375]
- FZD8 (103299459): frizzled-8 [K02375]
- FZD6 (103292297): frizzled-6 isoform X1 [K02376]
- FZD7 (103290536): frizzled-7 [K02432]
- FZD1 (103292968): frizzled-1 [K02432]
- TCF7 (103286726): transcription factor 7 isoform X1 [K02620]
- FZD9 (103286035): frizzled-9 [K02842]
- FZD10 (103300402): frizzled-10 [K02842]
- GSK3B (103290720): glycogen synthase kinase-3 beta isoform X3 [K03083; EC 2.7.11.26]
- WNT1 (103285257): proto-oncogene Wnt-1 [K03209]
- NKD1 (103295860): protein naked cuticle homolog 1 [K03213]
- NKD2 (103305123): protein naked cuticle homolog 2 [K03213]
- BTRC (103288492): F-box/WD repeat-containing protein 1A isoform X1 [K03362]
- FBXW11 (103291555): F-box/WD repeat-containing protein 11 isoform X2 [K03362]
- PPP2R1B (103293769): serine/threonine-protein phosphatase 2A 65 kDa regulatory subunit A beta isoform isoform X1 [K03456]
- PPP2R1A (103304255): serine/threonine-protein phosphatase 2A 65 kDa regulatory subunit A alpha isoform [K03456]
- SERPINE1 (103286004): plasminogen activator inhibitor 1 [K03982]
- PARD3 (103299446): partitioning defective 3 homolog isoform X16 [K04237]
- PPP2R2B (103285340): serine/threonine-protein phosphatase 2A 55 kDa regulatory subunit B beta isoform isoform X1 [K04354]
- PPP2R2D (103288691): serine/threonine-protein phosphatase 2A 55 kDa regulatory subunit B delta isoform isoform X3 [K04354]
- PPP2R2C (103294548): protein phosphatase 2, regulatory subunit B, gamma [K04354]
- PPP2R2A (103295052): serine/threonine-protein phosphatase 2A 55 kDa regulatory subunit B alpha isoform isoform X2 [K04354]
- MYC (103292358): myc proto-oncogene protein [K04377]
- 103286718: serine/threonine-protein phosphatase 2A catalytic subunit alpha isoform isoform X1 [K04382; EC 3.1.3.16]
- PPP2CB (103290347): serine/threonine-protein phosphatase 2A catalytic subunit beta isoform isoform X1 [K04382; EC 3.1.3.16]
- AXIN2 (103293117): axin-2 [K04385]
- TGFBR2 (103297168): TGF-beta receptor type-2 [K04388; EC 2.7.11.30]
- STK3 (103292317): serine/threonine-protein kinase 3 isoform X1 [K04412]
- TCF7L1 (103299070): transcription factor 7-like 1 [K04490]
- TCF7L2 (103288569): transcription factor 7-like 2 isoform X1 [K04491]
- LEF1 (103293875): lymphoid enhancer-binding factor 1 isoform X1 [K04492]
- SMAD4 (103292171): mothers against decapentaplegic homolog 4 isoform X1 [K04501]
- CCND1 (103290903): G1/S-specific cyclin-D1 [K04503]
- BMP4 (103283730): bone morphogenetic protein 4 isoform X1 [K04662]
- BMP5 (103298523): bone morphogenetic protein 5 isoform X1 [K04663]
- GDF5 (103293340): growth/differentiation factor 5 [K04664]
- AMH (103294271): muellerian-inhibiting factor [K04665]
- BMPR2 (103290608): bone morphogenetic protein receptor type-2 [K04671; EC 2.7.11.30]
- BMPR1A (103292812): bone morphogenetic protein receptor type-1A [K04673; EC 2.7.11.30]
- TGFBR1 (103286395): TGF-beta receptor type-1 isoform X1 [K04674; EC 2.7.11.30]
- SMAD1 (103288175): mothers against decapentaplegic homolog 1 [K04676]
- ID1 (103285585): DNA-binding protein inhibitor ID-1 [K04680]
- 103284615: cadherin-1 [K05689]
- CTNNA1 (103286264): catenin alpha-1 isoform X2 [K05691]
- CTNNA3 (103289530): catenin alpha-3 [K05691]
- CTNNA2 (103300580): catenin alpha-2 isoform X1 [K05691]
- ACTG1 (103298235): actin, cytoplasmic 2 [K05692]
- ACTB (103299154): actin, cytoplasmic 1 [K05692]
- SNAI2 (103287581): snail 2 [K05706]
- PRKCI (103286725): protein kinase C iota type isoform X1 [K06069; EC 2.7.11.13]
- PALS1 (103283646): protein PALS1 isoform X1 [K06091]
- PATJ (103284076): InaD-like protein [K06092]
- PARD6A (103284587): partitioning defective 6 homolog alpha isoform X1 [K06093]
- PARD6B (103285746): partitioning defective 6 homolog beta isoform X1 [K06093]
- PARD6G (103303271): partitioning defective 6 homolog gamma [K06093]
- LLGL2 (103298403): LLGL scribble cell polarity complex component 2 isoform X1 [K06094]
- LLGL1 (103299355): lethal(2) giant larvae protein homolog 1 isoform X1 [K06094]
- PPP1CC (103287049): serine/threonine-protein phosphatase PP1-gamma catalytic subunit isoform X2 [K06269; EC 3.1.3.16]
- PPP1CA (103290927): serine/threonine-protein phosphatase PP1-alpha catalytic subunit [K06269; EC 3.1.3.16]
- 103297381: serine/threonine-protein phosphatase PP1-gamma catalytic subunit B-like isoform X2 [K06269; EC 3.1.3.16]
- PPP1CB (103305499): serine/threonine-protein phosphatase PP1-beta catalytic subunit [K06269; EC 3.1.3.16]
- ITGB2 (103289773): integrin beta-2 [K06464]
- YWHAE (103291757): 14-3-3 protein epsilon [K06630]
- MOB1B (103300592): MOB kinase activator 1 [K06685]
- MOB1A (103304754): MOB kinase activator 1 [K06685]
- CCN2 (103305625): CCN family member 2 [K06827]
- 103291033: baculoviral IAP repeat-containing protein 5-like [K08731]
- BIRC5 (103298251): baculoviral IAP repeat-containing protein 5 [K08731]
- LATS2 (103301236): serine/threonine-protein kinase LATS2 isoform X1 [K08791; EC 2.7.11.1]
- LATS1 (103302352): serine/threonine-protein kinase LATS1 isoform X1 [K08791; EC 2.7.11.1]
- CSNK1D (103298217): casein kinase I isoform X1 [K08959; EC 2.7.11.1]
- CSNK1E (103288868): casein kinase I isoform X2 [K08960; EC 2.7.11.1]
- TEAD4 (103288025): transcriptional enhancer factor [K09448]
- TEAD1 (103294613): transcriptional enhancer factor [K09448]
- TEAD3 (103295583): transcriptional enhancer factor [K09448]
- TEAD2 (103297636): transcriptional enhancer factor [K09448]
- AREG (103287940): amphiregulin [K09782]
- RASSF1 (103298589): ras association domain-containing protein 1 isoform X1 [K09850]
- RASSF6 (103303912): Ras association domain-containing protein 6 [K09854]
- BBC3 (103297683): bcl-2-binding component 3 isoform X1 [K10132]
- TP73 (103295286): tumor protein p73 isoform X1 [K10148]
- CCND2 (103288032): G1/S-specific cyclin-D2 [K10151]
- CCND3 (103301919): G1/S-specific cyclin-D3 isoform X1 [K10152]
- DLG4 (103296933): disks large homolog 4 isoform X1 [K11828]
- DLG2 (103297012): disks large homolog 2 isoform X1 [K12075]
- DLG1 (103303537): disks large homolog 1 isoform X1 [K12076]
- TGFB1 (103284692): transforming growth factor beta-1 proprotein [K13375]
- TGFB2 (103293466): transforming growth factor beta-2 proprotein [K13376]
- TGFB3 (103283554): transforming growth factor beta-3 proprotein [K13377]
- BMPR1B (103287841): bone morphogenetic protein receptor type-1B [K13578; EC 2.7.11.30]
- BIRC3 (103292960): baculoviral IAP repeat-containing protein 3 [K16060]
- BIRC2 (103292961): baculoviral IAP repeat-containing protein 2 [K16060]
- AFP (103303911): alpha-fetoprotein [K16144]
- 103303917: alpha-fetoprotein [K16144]
- SCRIB (103302708): protein scribble [K16175]
- YWHAZ (103292308): 14-3-3 protein zeta/delta isoform X1 [K16197]
- 103299031: 14-3-3 protein beta/theta/zeta [K16197]
- YWHAB (103301717): 14-3-3 protein beta/alpha [K16197]
- YWHAQ (103305598): 14-3-3 protein theta isoform X2 [K16197]
- YWHAG (103286022): 14-3-3 protein gamma [K16198]
- YWHAH (103287126): 14-3-3 protein eta [K16198]
- BMP6 (103298122): bone morphogenetic protein 6 [K16620]
- BMP7 (103285769): bone morphogenetic protein 7 [K16621]
- BMP8A (103304794): bone morphogenetic protein 8A [K16622]
- BMP8B (114235008): bone morphogenetic protein 8B [K16622]
- CRB2 (103298534): protein crumbs [K16681]
- WTIP (103284761): Wilms tumor protein 1-interacting protein isoform X1 [K16682]
- LIMD1 (103300089): LIM domain-containing protein 1 isoform X1 [K16682]
- AJUBA (103301524): LIM domain-containing protein ajuba [K16682]
- NF2 (103287137): merlin isoform X1 [K16684]
- WWC1 (103291572): protein KIBRA [K16685]
- SAV1 (103283754): scaffold protein salvador [K16686]
- YAP1 (103292959): transcriptional coactivator YAP1 [K16687]
- SOX2 (103286816): transcription factor SOX2 (SOX group B) [K16796]
- GLI2 (103287730): zinc finger protein GLI2 [K16798]
- AMOT (103299260): angiomotin [K16819]
- WWTR1 (103303862): WW domain-containing transcription regulator protein 1 [K16820]
- FRMD1 (129150649): FERM domain-containing protein 1 [K16821]
- FRMD6 (103283746): FERM domain-containing protein 6 [K16822]
- TP53BP2 (103293457): apoptosis-stimulating of p53 protein 2 isoform X1 [K16823]
- ID2 (103305604): DNA-binding protein inhibitor ID2 [K17693]
- FGF1 (103285537): fibroblast growth factor 1 [K18496]
- PRKCZ (103295368): protein kinase C zeta type isoform X1 [K18952; EC 2.7.11.13]
- SMAD7 (103292121): mothers against decapentaplegic homolog 7 isoform X1 [K19631]
- GDF6 (103292380): growth/differentiation factor 6 [K20012]
- GDF7 (103283161): growth/differentiation factor 7 [K20013]
- DLG3 (103299109): disks large homolog 3 isoform X4 [K21098]
- BMP2 (103285662): bone morphogenetic protein 2 [K21283]
- SMAD3 (103283787): mothers against decapentaplegic homolog 3 [K23605]
- DLG5 (103289440): discs large protein 5 [K24050]

This pathway is Hippo signaling pathway - Eptesicus fuscus (big brown bat).
KEGG pathway efus04390
Class: Environmental Information Processing > Signal transduction

Hippo signaling is an evolutionarily conserved signaling pathway that controls organ size from flies to humans. In humans and mice, the pathway consists of the MST1 and MST2 kinases, their cofactor Salvador and LATS1 and LATS2. In response to high cell densities, activated LATS1/2 phosphorylates the transcriptional coactivators YAP and TAZ, promoting its cytoplasmic localization, leading to cell apoptosis and restricting organ size overgrowth. When the Hippo pathway is inactivated at low cell density, YAP/TAZ translocates into the nucleus to bind to the transcription enhancer factor (TEAD/TEF) family of transcriptional factors to promote cell growth and proliferation. YAP/TAZ also interacts with other transcriptional factors or signaling molecules, by which Hippo pathway-mediated processes are interconnected with those of other key signaling cascades, such as those mediated by TGF-beta and Wnt growth factors.
